One subsystem of AGORA2 Paeniclostridium sordellii JGS6961, a genome-scale metabolic model of Paeniclostridium sordellii JGS6961, version 2.01: 18 reactions and 20 genes.
Reactions are grouped by the subsystem they have in other AGORA2 strains.

reaction | equation | compartment | EC | gene rule | PMID
aldehyde dehydrogenase (aminoacetaldehyde, nad[c]) | Aminoacetaldehyde + H2O + NAD+ <=> Glycine + 2 H+ + NADH | cytoplasm | 1.2.1.3 | Paeniclostridium_sordellii_JGS6961__.RAST.CDS.140 | -
acetaldehyde dehydrogenase (acetylating) | Acetaldehyde + CoA + NAD+ <=> Acetyl-CoA + H+ + NADH | cytoplasm | 1.2.1.10 | Paeniclostridium_sordellii_JGS6961__.RAST.CDS.2964 | -
Acetyl-CoA:carbon-dioxide ligase (ADP-forming) | Acetyl-CoA + Carboxybiotin-carboxyl-carrier protein => Holocarboxylase (biotin covalent bound to Lys residue of apoC) + Malonyl-CoA | cytoplasm | 6.4.1.2 | (Paeniclostridium_sordellii_JGS6961__.RAST.CDS.647 or Paeniclostridium_sordellii_JGS6961__.RAST.CDS.1168) and (Paeniclostridium_sordellii_JGS6961__.RAST.CDS.647 or Paeniclostridium_sordellii_JGS6961__.RAST.CDS.1167) | -
Pyruvate-flavodoxin oxidoreductase (EC 1.2.7.-) | Acetyl-CoA + CO2 + Reduced ferredoxin <=> CoA + Oxidized ferredoxin + H+ + Pyruvate | cytoplasm | 1.2.7.1 | Paeniclostridium_sordellii_JGS6961__.RAST.CDS.2523 or Paeniclostridium_sordellii_JGS6961__.RAST.CDS.2422 | -
D-Lactate Dehydrogenase | D-lactate + NAD+ <=> H+ + NADH + Pyruvate | cytoplasm | 1.1.1.28 | Paeniclostridium_sordellii_JGS6961__.RAST.CDS.2977 | -
pyruvate formate lyase | CoA + Pyruvate => Acetyl-CoA + Formate | cytoplasm | 2.3.1.54 | Paeniclostridium_sordellii_JGS6961__.RAST.CDS.1648 or Paeniclostridium_sordellii_JGS6961__.RAST.CDS.3062 or Paeniclostridium_sordellii_JGS6961__.RAST.CDS.1649 or Paeniclostridium_sordellii_JGS6961__.RAST.CDS.3061 | -
phosphotransacetylase | Acetyl-CoA + phosphate <=> Acetyl phosphate + CoA | cytoplasm | 2.3.1.8 | - | -
acetate kinase | Acetate + ATP <=> Acetyl phosphate + ADP | cytoplasm | 2.7.2.1 | Paeniclostridium_sordellii_JGS6961__.RAST.CDS.2608 | -
alcohol dehydrogenase (glycerol) | D-Glyceraldehyde + H+ + NADH <=> Glycerol + NAD+ | cytoplasm | 1.1.1.1 | Paeniclostridium_sordellii_JGS6961__.RAST.CDS.2964 or Paeniclostridium_sordellii_JGS6961__.RAST.CDS.1458 | -
alcohol dehydrogenase (butanol) | butanol + NAD+ <=> Butanal + H+ + NADH | cytoplasm | 1.1.1.- | unknown gene and Paeniclostridium_sordellii_JGS6961__.RAST.CDS.859 | -
D-Lactate dehydrogenase irreversible | 2 Ferricytochrome c + D-lactate => 2 Ferrocytochrome C + 2 H+ + Pyruvate | cytoplasm | 1.1.2.4, 1.1.2.5 | Paeniclostridium_sordellii_JGS6961__.RAST.CDS.2977 | -
D-lactate dehydrogenase | D-lactate + Ubiquinone-8 => Pyruvate + Ubiquinol-8 | cytoplasm | 1.1.2.4 | Paeniclostridium_sordellii_JGS6961__.RAST.CDS.2977 | -
L-Lactate dehydrogenase, irreversible | 2 Ferricytochrome c + L-lactate => 2 Ferrocytochrome C + 2 H+ + Pyruvate | cytoplasm | - | Paeniclostridium_sordellii_JGS6961__.RAST.CDS.1295 or Paeniclostridium_sordellii_JGS6961__.RAST.CDS.2920 | -
L-Lactate dehydrogenase (ubiquinone) | L-lactate + Ubiquinone-8 => Pyruvate + Ubiquinol-8 | cytoplasm | 1.1.2.3 | Paeniclostridium_sordellii_JGS6961__.RAST.CDS.1295 or Paeniclostridium_sordellii_JGS6961__.RAST.CDS.2920 | -
L-Lactate dehydrogenase (menaquinone) | L-lactate + Menaquinone 8 => Menaquinol 8 + Pyruvate | cytoplasm | 1.1.2.3 | Paeniclostridium_sordellii_JGS6961__.RAST.CDS.2920 or Paeniclostridium_sordellii_JGS6961__.RAST.CDS.1295 | -
Malic Enzyme (NADP) | L-malate + NADP+ => CO2 + NADPH + Pyruvate | cytoplasm | 1.1.1.40 | Paeniclostridium_sordellii_JGS6961__.RAST.CDS.28 | -
Methylglyoxal Synthase | Dihydroxyacetone phosphate => methylglyoxal + phosphate | cytoplasm | 4.2.3.3 | Paeniclostridium_sordellii_JGS6961__.RAST.CDS.2395 | -
Lactoylglutathione Lyase | Reduced glutathione + methylglyoxal => (R)-S-lactoylglutathionate(1-) | cytoplasm | 4.4.1.5 | Paeniclostridium_sordellii_JGS6961__.RAST.CDS.1759 | -

Genes: Paeniclostridium_sordellii_JGS6961__.RAST.CDS.140, Paeniclostridium_sordellii_JGS6961__.RAST.CDS.2964, Paeniclostridium_sordellii_JGS6961__.RAST.CDS.647, Paeniclostridium_sordellii_JGS6961__.RAST.CDS.1168, Paeniclostridium_sordellii_JGS6961__.RAST.CDS.1167, Paeniclostridium_sordellii_JGS6961__.RAST.CDS.2608, Paeniclostridium_sordellii_JGS6961__.RAST.CDS.1458, Paeniclostridium_sordellii_JGS6961__.RAST.CDS.859, Paeniclostridium_sordellii_JGS6961__.RAST.CDS.2977, Paeniclostridium_sordellii_JGS6961__.RAST.CDS.1759, Paeniclostridium_sordellii_JGS6961__.RAST.CDS.1295, Paeniclostridium_sordellii_JGS6961__.RAST.CDS.2920, Paeniclostridium_sordellii_JGS6961__.RAST.CDS.28, Paeniclostridium_sordellii_JGS6961__.RAST.CDS.2395, Paeniclostridium_sordellii_JGS6961__.RAST.CDS.1648, Paeniclostridium_sordellii_JGS6961__.RAST.CDS.3062, Paeniclostridium_sordellii_JGS6961__.RAST.CDS.1649, Paeniclostridium_sordellii_JGS6961__.RAST.CDS.3061, Paeniclostridium_sordellii_JGS6961__.RAST.CDS.2523, Paeniclostridium_sordellii_JGS6961__.RAST.CDS.2422

Subsystem: Pyruvate metabolism